Cell wall organisation > pectin > modification and degradation > polygalacturonase activities > polygalacturonase (QRT3)
Fragaria vesca, MapMan bin assignment (PLAZA 5.0)

Identifier: 21.3.5.1.2
Parent bin: Cell wall organisation > pectin > modification and degradation > polygalacturonase activities

Genes assigned to this bin (3):
- FvH4_3g12830
- FvH4_3g12840
- FvH4_6g36530
